Lipopolysaccharide biosynthesis in Thiomicrorhabdus xiamenensis

Class: Bacterial outer membrane biogenesis. Proteins placed by automatic annotation (unreviewed entries).

Member: 3-deoxy-8-phosphooctulonate synthase (EC 2.5.1.55). Genes: kdsA (HQN79_06300, A0A7D4SIU7)
  D-arabinose 5-phosphate + phosphoenolpyruvate + H2O = 3-deoxy-alpha-D-manno-2-octulosonate-8-phosphate + phosphate [RHEA:14053]
